Organism: Mus musculus (translated from human by orthology)

Regulation collected from pathway and interaction resources:
- Prkaa1 (5'-AMP-activated protein kinase catalytic subunit alpha-1) activates [this gene product] [PhosphoSite, SIGNOR; PMID 28143904]
- Prkag2 (5'-AMP-activated protein kinase subunit gamma-2) acts on [this gene product] [SIGNOR; PMID 28143904]
- Rbbp7 (Histone-binding protein RBBP7) activates [this gene product] [SIGNOR; PMID 28143904]
- Signalling regulators without a cited paper, each activates [this gene product]: Ptpn5, Ptprr, Stambpl1, Ube3a, Uxt [Cui2007, Wang]
- Esr1 (Estrogen receptor) regulates transcription of [this gene product] [HTRIdb; PMID 18414489]
- Gata3 (Trans-acting T-cell-specific transcription factor GATA-3) induces transcription of [this gene product] [HTRI, HTRIdb, DoRothEA confidence D; PMID 19559773]
- Hif1a (Hypoxia-inducible factor 1-alpha) regulates transcription of [this gene product] [PAZAR; PMID 21447827]
- Transcription factors without a cited paper, each regulates transcription of [this gene product]: E2f1 [PAZAR, RegNetwork, TRED, DoRothEA confidence A]
- Binding partners, no direction known: Atg10 [SPIKE; PMID 20562859]; Cav1 [Cui2007, Wang]; Cir1 [Cui2007, Wang]; Dvl1 [Cui2007, Wang]; Kat7 [Cui2007, Wang]; Ranbp9 [Cui2007, Wang]; Rbbp4 [HINT, IntAct; PMID 33961781, 25416956]; Rps6ka1 [Cui2007, Wang]; Rps6ka3 [Cui2007, Wang]; Smo [Cui2007, Wang]; Snx1 [Cui2007, Wang]

Target: Hat1
Identifier: A2ATU9